Protein biosynthesis > ribosome biogenesis > large ribosomal subunit (LSU) > LSU proteome > component RPL38
Lactuca sativa, MapMan bin assignment (PLAZA 5.0)

Identifier: 17.1.2.1.41
Parent bin: Protein biosynthesis > ribosome biogenesis > large ribosomal subunit (LSU) > LSU proteome

Genes assigned to this bin (1):
- Lsat_1_v5_gn_3_22520
